Glycerophospholipid metabolism in Saccharomyces cerevisiae S288C (part 5 of 10)
Subsystem of ecYeastGEM (ecModels, model), a genome-scale metabolic model of Saccharomyces cerevisiae S288C. It holds 1019 reactions and 41 genes.

- 2.2584e-05 prot_P38139 [cytoplasm] + pmet_r_3295 [lipid particle] -> H+ [lipid particle] + oleate [lipid particle] + diglyceride (1-18:1, 2-18:1) [lipid particle]. TAG lipase (1-18:1, 2-18:1, 3-18:1), lipid particle (No1), encoded by LDH1.
- 2.2584e-05 prot_P36165 [cytoplasm] + pmet_r_3295 [lipid particle] -> H+ [lipid particle] + oleate [lipid particle] + diglyceride (1-18:1, 2-18:1) [lipid particle]. TAG lipase (1-18:1, 2-18:1, 3-18:1), lipid particle (No2), encoded by TGL4.
- 2.2584e-05 prot_P40308 [cytoplasm] + pmet_r_3295 [lipid particle] -> H+ [lipid particle] + oleate [lipid particle] + diglyceride (1-18:1, 2-18:1) [lipid particle]. TAG lipase (1-18:1, 2-18:1, 3-18:1), lipid particle (No3), encoded by TGL3.
- 2.2584e-05 prot_Q12043 [cytoplasm] + pmet_r_3295 [lipid particle] -> H+ [lipid particle] + oleate [lipid particle] + diglyceride (1-18:1, 2-18:1) [lipid particle]. TAG lipase (1-18:1, 2-18:1, 3-18:1), lipid particle (No4), encoded by TGL5.
- H2O [lipid particle] + phosphatidylcholine (1-16:0, 2-16:1) [lipid particle] + 2.2584e-05 prot_P36165 [cytoplasm] -> H+ [lipid particle] + palmitoleate [lipid particle] + 1-acylglycerophosphocholine (16:0) [lipid particle]. PC phospholipase A2 (1-16:0, 2-16:1), lipid particle (No1), encoded by TGL4.
- H2O [lipid particle] + phosphatidylcholine (1-16:1, 2-16:1) [lipid particle] + 2.2584e-05 prot_P36165 [cytoplasm] -> H+ [lipid particle] + palmitoleate [lipid particle] + 1-acylglycerophosphocholine (16:1) [lipid particle]. PC phospholipase A2 (1-16:1, 2-16:1), lipid particle (No1), encoded by TGL4.
- H2O [lipid particle] + phosphatidylcholine (1-18:0, 2-16:1) [lipid particle] + 2.2584e-05 prot_P36165 [cytoplasm] -> H+ [lipid particle] + palmitoleate [lipid particle] + 1-acylglycerophosphocholine (18:0) [lipid particle]. PC phospholipase A2 (1-18:0, 2-16:1), lipid particle (No1), encoded by TGL4.
- H2O [lipid particle] + phosphatidylcholine (1-18:1, 2-16:1) [lipid particle] + 2.2584e-05 prot_P36165 [cytoplasm] -> H+ [lipid particle] + palmitoleate [lipid particle] + 1-acylglycerophosphocholine (18:1) [lipid particle]. PC phospholipase A2 (1-18:1, 2-16:1), lipid particle (No1), encoded by TGL4.
- H2O [lipid particle] + phosphatidylcholine (1-16:0, 2-18:1) [lipid particle] + 2.2584e-05 prot_P36165 [cytoplasm] -> H+ [lipid particle] + oleate [lipid particle] + 1-acylglycerophosphocholine (16:0) [lipid particle]. PC phospholipase A2 (1-16:0, 2-18:1), lipid particle (No1), encoded by TGL4.
- H2O [lipid particle] + phosphatidylcholine (1-16:1, 2-18:1) [lipid particle] + 2.2584e-05 prot_P36165 [cytoplasm] -> H+ [lipid particle] + oleate [lipid particle] + 1-acylglycerophosphocholine (16:1) [lipid particle]. PC phospholipase A2 (1-16:1, 2-18:1), lipid particle (No1), encoded by TGL4.
- H2O [lipid particle] + phosphatidylcholine (1-18:0, 2-18:1) [lipid particle] + 2.2584e-05 prot_P36165 [cytoplasm] -> H+ [lipid particle] + oleate [lipid particle] + 1-acylglycerophosphocholine (18:0) [lipid particle]. PC phospholipase A2 (1-18:0, 2-18:1), lipid particle (No1), encoded by TGL4.
- H2O [lipid particle] + phosphatidylcholine (1-18:1, 2-18:1) [lipid particle] + 2.2584e-05 prot_P36165 [cytoplasm] -> H+ [lipid particle] + oleate [lipid particle] + 1-acylglycerophosphocholine (18:1) [lipid particle]. PC phospholipase A2 (1-18:1, 2-18:1), lipid particle (No1), encoded by TGL4.
- H2O [lipid particle] + phosphatidylethanolamine (1-16:0, 2-16:1) [lipid particle] + 2.2584e-05 prot_P36165 [cytoplasm] -> H+ [lipid particle] + palmitoleate [lipid particle] + 1-acylglycerophosphoethanolamine (16:0) [lipid particle]. PE phospholipase A2 (1-16:0, 2-16:1), lipid particle (No1), encoded by TGL4.
- H2O [lipid particle] + phosphatidylethanolamine (1-16:1, 2-16:1) [lipid particle] + 2.2584e-05 prot_P36165 [cytoplasm] -> H+ [lipid particle] + palmitoleate [lipid particle] + 1-acylglycerophosphoethanolamine (16:1) [lipid particle]. PE phospholipase A2 (1-16:1, 2-16:1), lipid particle (No1), encoded by TGL4.
- H2O [lipid particle] + phosphatidylethanolamine (1-18:0, 2-16:1) [lipid particle] + 2.2584e-05 prot_P36165 [cytoplasm] -> H+ [lipid particle] + palmitoleate [lipid particle] + 1-acylglycerophosphoethanolamine (18:0) [lipid particle]. PE phospholipase A2 (1-18:0, 2-16:1), lipid particle (No1), encoded by TGL4.
- H2O [lipid particle] + phosphatidylethanolamine (1-18:1, 2-16:1) [lipid particle] + 2.2584e-05 prot_P36165 [cytoplasm] -> H+ [lipid particle] + palmitoleate [lipid particle] + 1-acylglycerophosphoethanolamine (18:1) [lipid particle]. PE phospholipase A2 (1-18:1, 2-16:1), lipid particle (No1), encoded by TGL4.
- H2O [lipid particle] + phosphatidylethanolamine (1-16:0, 2-18:1) [lipid particle] + 2.2584e-05 prot_P36165 [cytoplasm] -> H+ [lipid particle] + oleate [lipid particle] + 1-acylglycerophosphoethanolamine (16:0) [lipid particle]. PE phospholipase A2 (1-16:0, 2-18:1), lipid particle (No1), encoded by TGL4.
- H2O [lipid particle] + phosphatidylethanolamine (1-16:1, 2-18:1) [lipid particle] + 2.2584e-05 prot_P36165 [cytoplasm] -> H+ [lipid particle] + oleate [lipid particle] + 1-acylglycerophosphoethanolamine (16:1) [lipid particle]. PE phospholipase A2 (1-16:1, 2-18:1), lipid particle (No1), encoded by TGL4.
- H2O [lipid particle] + phosphatidylethanolamine (1-18:0, 2-18:1) [lipid particle] + 2.2584e-05 prot_P36165 [cytoplasm] -> H+ [lipid particle] + oleate [lipid particle] + 1-acylglycerophosphoethanolamine (18:0) [lipid particle]. PE phospholipase A2 (1-18:0, 2-18:1), lipid particle (No1), encoded by TGL4.
- H2O [lipid particle] + phosphatidylethanolamine (1-18:1, 2-18:1) [lipid particle] + 2.2584e-05 prot_P36165 [cytoplasm] -> H+ [lipid particle] + oleate [lipid particle] + 1-acylglycerophosphoethanolamine (18:1) [lipid particle]. PE phospholipase A2 (1-18:1, 2-18:1), lipid particle (No1), encoded by TGL4.
- FAD [mitochondrion] + glycerol 3-phosphate [mitochondrion] + H+ [mitochondrion] + 8.3417e-06 prot_P32191 [cytoplasm] -> dihydroxyacetone phosphate [mitochondrion] + FADH2 [mitochondrion]. glycerol-3-phosphate dehydrogenase (fad) (No1), encoded by GUT2.
- dihydroxyacetone phosphate [mitochondrion] + H+ [mitochondrion] + NADH [mitochondrion] + 2.4582e-06 prot_P41911 [cytoplasm] -> glycerol 3-phosphate [mitochondrion] + NAD [mitochondrion]. glycerol-3-phosphate dehydrogenase (NAD) (No1), encoded by GPD2.
- phosphatidate (1-16:0, 2-16:1) [mitochondrial membrane] + CTP [mitochondrial membrane] + H+ [mitochondrial membrane] + 3.1141e-05 prot_P38221 [cytoplasm] -> diphosphate [mitochondrial membrane] + CDP-diacylglycerol (1-16:0, 2-16:1) [mitochondrial membrane]. CDP-diacylglycerol synthase (1-16:0, 2-16:1), mitochondrial membrane (No1), encoded by CDS1.
- CDP-diacylglycerol (1-16:0, 2-16:1) [mitochondrial membrane] + glycerol 3-phosphate [mitochondrial membrane] + 0.00011871 prot_P25578 [cytoplasm] -> CMP [mitochondrial membrane] + 3-(3-sn-phosphatidyl)-sn-glycerol 1-phosphate (1-16:0, 2-16:1) [mitochondrial membrane]. phosphatidylglycerolphosphate synthase (1-16:0, 2-16:1), mitochondrial membrane (No1), encoded by PGS1.
- 3-(3-sn-phosphatidyl)-sn-glycerol 1-phosphate (1-16:0, 2-16:1) [mitochondrial membrane] + H2O [mitochondrial membrane] + 1.1574e-05 prot_P38812 [cytoplasm] -> 2 H+ [mitochondrial membrane] + phosphatidylglycerol (1-16:0, 2-16:1) [mitochondrial membrane] + phosphate [mitochondrial membrane]. PGP phosphatase (1-16:0, 2-16:1), mitochondrial membrane (No1), encoded by GEP4.
- CDP-diacylglycerol (1-16:0, 2-16:1) [mitochondrial membrane] + phosphatidylglycerol (1-16:0, 2-16:1) [mitochondrial membrane] + 0.13537 prot_Q07560 [cytoplasm] -> 2 H+ [mitochondrial membrane] + CMP [mitochondrial membrane] + cardiolipin (1-16:0, 2-16:1, 3-16:0, 4-16:1) [mitochondrial membrane]. CL synthase (1-16:0, 2-16:1, 3-16:0, 4-16:1), mitochondrial membrane (No1), encoded by CRD1.
- H2O [mitochondrial membrane] + cardiolipin (1-16:0, 2-16:1, 3-16:0, 4-16:1) [mitochondrial membrane] + 1.7253e-06 prot_P53264 [cytoplasm] -> H+ [mitochondrial membrane] + monolysocardiolipin (2-16:1, 3-16:0, 4-16:1) [mitochondrial membrane] + palmitate [mitochondrial membrane]. CL (1-16:0, 2-16:1, 3-16:0, 4-16:1) phospholipase (1-position), mitochondrial membrane (No1), encoded by CLD1.
- monolysocardiolipin (2-16:1, 3-16:0, 4-16:1) [mitochondrial membrane] + phosphatidylcholine (1-16:0, 2-16:1) [mitochondrial membrane] + 8.2305e-06 prot_Q06510 [cytoplasm] -> cardiolipin (1-16:1, 2-16:1, 3-16:0, 4-16:1) [mitochondrial membrane] + 1-acylglycerophosphocholine (16:0) [mitochondrial membrane]. MLCL (2-16:1, 3-16:0, 4-16:1):PC (1-16:0, 2-16:1) acyltransferase, mitochondrial membrane (No1), encoded by TAZ1.
- H2O [mitochondrial membrane] + cardiolipin (1-16:1, 2-16:1, 3-16:0, 4-16:1) [mitochondrial membrane] + 1.7253e-06 prot_P53264 [cytoplasm] -> H+ [mitochondrial membrane] + palmitate [mitochondrial membrane] + monolysocardiolipin (1-16:1, 2-16:1, 4-16:1) [mitochondrial membrane]. CL (1-16:1, 2-16:1, 3-16:0, 4-16:1) phospholipase (3-position), mitochondrial membrane (No1), encoded by CLD1.
- monolysocardiolipin (1-16:1, 2-16:1, 4-16:1) [mitochondrial membrane] + phosphatidylcholine (1-16:0, 2-16:1) [mitochondrial membrane] + 8.2305e-06 prot_Q06510 [cytoplasm] -> cardiolipin (1-16:1, 2-16:1, 3-16:1, 4-16:1) [mitochondrial membrane] + 1-acylglycerophosphocholine (16:0) [mitochondrial membrane]. MLCL (1-16:1, 2-16:1, 4-16:1):PC (1-16:0, 2-16:1) acyltransferase, mitochondrial membrane (No1), encoded by TAZ1.
- cardiolipin (1-16:1, 2-16:1, 3-16:1, 4-16:1) [mitochondrial membrane] + 1-acylglycerophosphocholine (16:0) [mitochondrial membrane] + 8.2305e-06 prot_Q06510 [cytoplasm] -> monolysocardiolipin (2-16:1, 3-16:1, 4-16:1) [mitochondrial membrane] + phosphatidylcholine (1-16:0, 2-16:1) [mitochondrial membrane]. MLCL (2-16:1, 3-16:1, 4-16:1):PC (1-16:0, 2-16:1) acyltransferase, mitochondrial membrane (reversible) (No1), encoded by TAZ1.
- monolysocardiolipin (2-16:1, 3-16:1, 4-16:1) [mitochondrial membrane] + phosphatidylcholine (1-16:0, 2-16:1) [mitochondrial membrane] + 8.2305e-06 prot_Q06510 [cytoplasm] -> cardiolipin (1-16:1, 2-16:1, 3-16:1, 4-16:1) [mitochondrial membrane] + 1-acylglycerophosphocholine (16:0) [mitochondrial membrane]. MLCL (2-16:1, 3-16:1, 4-16:1):PC (1-16:0, 2-16:1) acyltransferase, mitochondrial membrane (No1), encoded by TAZ1.
- cardiolipin (1-16:1, 2-16:1, 3-16:1, 4-16:1) [mitochondrial membrane] + 1-acylglycerophosphocholine (16:1) [mitochondrial membrane] + 8.2305e-06 prot_Q06510 [cytoplasm] -> monolysocardiolipin (2-16:1, 3-16:1, 4-16:1) [mitochondrial membrane] + phosphatidylcholine (1-16:1, 2-16:1) [mitochondrial membrane]. MLCL (2-16:1, 3-16:1, 4-16:1):PC (1-16:1, 2-16:1) acyltransferase, mitochondrial membrane (reversible) (No1), encoded by TAZ1.
- monolysocardiolipin (2-16:1, 3-16:1, 4-16:1) [mitochondrial membrane] + phosphatidylcholine (1-16:1, 2-16:1) [mitochondrial membrane] + 8.2305e-06 prot_Q06510 [cytoplasm] -> cardiolipin (1-16:1, 2-16:1, 3-16:1, 4-16:1) [mitochondrial membrane] + 1-acylglycerophosphocholine (16:1) [mitochondrial membrane]. MLCL (2-16:1, 3-16:1, 4-16:1):PC (1-16:1, 2-16:1) acyltransferase, mitochondrial membrane (No1), encoded by TAZ1.
- cardiolipin (1-16:1, 2-16:1, 3-16:1, 4-16:1) [mitochondrial membrane] + 1-acylglycerophosphocholine (18:0) [mitochondrial membrane] + 8.2305e-06 prot_Q06510 [cytoplasm] -> monolysocardiolipin (2-16:1, 3-16:1, 4-16:1) [mitochondrial membrane] + phosphatidylcholine (1-18:0, 2-16:1) [mitochondrial membrane]. MLCL (2-16:1, 3-16:1, 4-16:1):PC (1-18:0, 2-16:1) acyltransferase, mitochondrial membrane (reversible) (No1), encoded by TAZ1.
- monolysocardiolipin (2-16:1, 3-16:1, 4-16:1) [mitochondrial membrane] + phosphatidylcholine (1-18:0, 2-16:1) [mitochondrial membrane] + 8.2305e-06 prot_Q06510 [cytoplasm] -> cardiolipin (1-16:1, 2-16:1, 3-16:1, 4-16:1) [mitochondrial membrane] + 1-acylglycerophosphocholine (18:0) [mitochondrial membrane]. MLCL (2-16:1, 3-16:1, 4-16:1):PC (1-18:0, 2-16:1) acyltransferase, mitochondrial membrane (No1), encoded by TAZ1.
- cardiolipin (1-16:1, 2-16:1, 3-16:1, 4-16:1) [mitochondrial membrane] + 1-acylglycerophosphocholine (18:1) [mitochondrial membrane] + 8.2305e-06 prot_Q06510 [cytoplasm] -> monolysocardiolipin (2-16:1, 3-16:1, 4-16:1) [mitochondrial membrane] + phosphatidylcholine (1-18:1, 2-16:1) [mitochondrial membrane]. MLCL (2-16:1, 3-16:1, 4-16:1):PC (1-18:1, 2-16:1) acyltransferase, mitochondrial membrane (reversible) (No1), encoded by TAZ1.
- monolysocardiolipin (2-16:1, 3-16:1, 4-16:1) [mitochondrial membrane] + phosphatidylcholine (1-18:1, 2-16:1) [mitochondrial membrane] + 8.2305e-06 prot_Q06510 [cytoplasm] -> cardiolipin (1-16:1, 2-16:1, 3-16:1, 4-16:1) [mitochondrial membrane] + 1-acylglycerophosphocholine (18:1) [mitochondrial membrane]. MLCL (2-16:1, 3-16:1, 4-16:1):PC (1-18:1, 2-16:1) acyltransferase, mitochondrial membrane (No1), encoded by TAZ1.
- cardiolipin (1-16:1, 2-16:1, 3-16:1, 4-16:1) [mitochondrial membrane] + 1-acylglycerophosphocholine (16:0) [mitochondrial membrane] + 8.2305e-06 prot_Q06510 [cytoplasm] -> monolysocardiolipin (1-16:1, 2-16:1, 4-16:1) [mitochondrial membrane] + phosphatidylcholine (1-16:0, 2-16:1) [mitochondrial membrane]. MLCL (1-16:1, 2-16:1, 4-16:1):PC (1-16:0, 2-16:1) acyltransferase, mitochondrial membrane (reversible) (No1), encoded by TAZ1.
- monolysocardiolipin (1-16:1, 2-16:1, 4-16:1) [mitochondrial membrane] + phosphatidylcholine (1-16:1, 2-16:1) [mitochondrial membrane] + 8.2305e-06 prot_Q06510 [cytoplasm] -> cardiolipin (1-16:1, 2-16:1, 3-16:1, 4-16:1) [mitochondrial membrane] + 1-acylglycerophosphocholine (16:1) [mitochondrial membrane]. MLCL (1-16:1, 2-16:1, 4-16:1):PC (1-16:1, 2-16:1) acyltransferase, mitochondrial membrane (No1), encoded by TAZ1.
- cardiolipin (1-16:1, 2-16:1, 3-16:1, 4-16:1) [mitochondrial membrane] + 1-acylglycerophosphocholine (16:1) [mitochondrial membrane] + 8.2305e-06 prot_Q06510 [cytoplasm] -> monolysocardiolipin (1-16:1, 2-16:1, 4-16:1) [mitochondrial membrane] + phosphatidylcholine (1-16:1, 2-16:1) [mitochondrial membrane]. MLCL (1-16:1, 2-16:1, 4-16:1):PC (1-16:1, 2-16:1) acyltransferase, mitochondrial membrane (reversible) (No1), encoded by TAZ1.
- monolysocardiolipin (1-16:1, 2-16:1, 4-16:1) [mitochondrial membrane] + phosphatidylcholine (1-18:0, 2-16:1) [mitochondrial membrane] + 8.2305e-06 prot_Q06510 [cytoplasm] -> cardiolipin (1-16:1, 2-16:1, 3-16:1, 4-16:1) [mitochondrial membrane] + 1-acylglycerophosphocholine (18:0) [mitochondrial membrane]. MLCL (1-16:1, 2-16:1, 4-16:1):PC (1-18:0, 2-16:1) acyltransferase, mitochondrial membrane (No1), encoded by TAZ1.
- cardiolipin (1-16:1, 2-16:1, 3-16:1, 4-16:1) [mitochondrial membrane] + 1-acylglycerophosphocholine (18:0) [mitochondrial membrane] + 8.2305e-06 prot_Q06510 [cytoplasm] -> monolysocardiolipin (1-16:1, 2-16:1, 4-16:1) [mitochondrial membrane] + phosphatidylcholine (1-18:0, 2-16:1) [mitochondrial membrane]. MLCL (1-16:1, 2-16:1, 4-16:1):PC (1-18:0, 2-16:1) acyltransferase, mitochondrial membrane (reversible) (No1), encoded by TAZ1.
- monolysocardiolipin (1-16:1, 2-16:1, 4-16:1) [mitochondrial membrane] + phosphatidylcholine (1-18:1, 2-16:1) [mitochondrial membrane] + 8.2305e-06 prot_Q06510 [cytoplasm] -> cardiolipin (1-16:1, 2-16:1, 3-16:1, 4-16:1) [mitochondrial membrane] + 1-acylglycerophosphocholine (18:1) [mitochondrial membrane]. MLCL (1-16:1, 2-16:1, 4-16:1):PC (1-18:1, 2-16:1) acyltransferase, mitochondrial membrane (No1), encoded by TAZ1.
- cardiolipin (1-16:1, 2-16:1, 3-16:1, 4-16:1) [mitochondrial membrane] + 1-acylglycerophosphocholine (18:1) [mitochondrial membrane] + 8.2305e-06 prot_Q06510 [cytoplasm] -> monolysocardiolipin (1-16:1, 2-16:1, 4-16:1) [mitochondrial membrane] + phosphatidylcholine (1-18:1, 2-16:1) [mitochondrial membrane]. MLCL (1-16:1, 2-16:1, 4-16:1):PC (1-18:1, 2-16:1) acyltransferase, mitochondrial membrane (reversible) (No1), encoded by TAZ1.
- monolysocardiolipin (1-16:1, 2-16:1, 4-16:1) [mitochondrial membrane] + phosphatidylcholine (1-16:0, 2-18:1) [mitochondrial membrane] + 8.2305e-06 prot_Q06510 [cytoplasm] -> cardiolipin (1-16:1, 2-16:1, 3-18:1, 4-16:1) [mitochondrial membrane] + 1-acylglycerophosphocholine (16:0) [mitochondrial membrane]. MLCL (1-16:1, 2-16:1, 4-16:1):PC (1-16:0, 2-18:1) acyltransferase, mitochondrial membrane (No1), encoded by TAZ1.
- cardiolipin (1-16:1, 2-16:1, 3-18:1, 4-16:1) [mitochondrial membrane] + 1-acylglycerophosphocholine (16:0) [mitochondrial membrane] + 8.2305e-06 prot_Q06510 [cytoplasm] -> monolysocardiolipin (2-16:1, 3-18:1, 4-16:1) [mitochondrial membrane] + phosphatidylcholine (1-16:0, 2-16:1) [mitochondrial membrane]. MLCL (2-16:1, 3-18:1, 4-16:1):PC (1-16:0, 2-16:1) acyltransferase, mitochondrial membrane (reversible) (No1), encoded by TAZ1.
- monolysocardiolipin (2-16:1, 3-18:1, 4-16:1) [mitochondrial membrane] + phosphatidylcholine (1-16:0, 2-16:1) [mitochondrial membrane] + 8.2305e-06 prot_Q06510 [cytoplasm] -> cardiolipin (1-16:1, 2-16:1, 3-18:1, 4-16:1) [mitochondrial membrane] + 1-acylglycerophosphocholine (16:0) [mitochondrial membrane]. MLCL (2-16:1, 3-18:1, 4-16:1):PC (1-16:0, 2-16:1) acyltransferase, mitochondrial membrane (No1), encoded by TAZ1.
- cardiolipin (1-16:1, 2-16:1, 3-18:1, 4-16:1) [mitochondrial membrane] + 1-acylglycerophosphocholine (16:1) [mitochondrial membrane] + 8.2305e-06 prot_Q06510 [cytoplasm] -> monolysocardiolipin (2-16:1, 3-18:1, 4-16:1) [mitochondrial membrane] + phosphatidylcholine (1-16:1, 2-16:1) [mitochondrial membrane]. MLCL (2-16:1, 3-18:1, 4-16:1):PC (1-16:1, 2-16:1) acyltransferase, mitochondrial membrane (reversible) (No1), encoded by TAZ1.
- monolysocardiolipin (2-16:1, 3-18:1, 4-16:1) [mitochondrial membrane] + phosphatidylcholine (1-16:1, 2-16:1) [mitochondrial membrane] + 8.2305e-06 prot_Q06510 [cytoplasm] -> cardiolipin (1-16:1, 2-16:1, 3-18:1, 4-16:1) [mitochondrial membrane] + 1-acylglycerophosphocholine (16:1) [mitochondrial membrane]. MLCL (2-16:1, 3-18:1, 4-16:1):PC (1-16:1, 2-16:1) acyltransferase, mitochondrial membrane (No1), encoded by TAZ1.
- cardiolipin (1-16:1, 2-16:1, 3-18:1, 4-16:1) [mitochondrial membrane] + 1-acylglycerophosphocholine (18:0) [mitochondrial membrane] + 8.2305e-06 prot_Q06510 [cytoplasm] -> monolysocardiolipin (2-16:1, 3-18:1, 4-16:1) [mitochondrial membrane] + phosphatidylcholine (1-18:0, 2-16:1) [mitochondrial membrane]. MLCL (2-16:1, 3-18:1, 4-16:1):PC (1-18:0, 2-16:1) acyltransferase, mitochondrial membrane (reversible) (No1), encoded by TAZ1.
- monolysocardiolipin (2-16:1, 3-18:1, 4-16:1) [mitochondrial membrane] + phosphatidylcholine (1-18:0, 2-16:1) [mitochondrial membrane] + 8.2305e-06 prot_Q06510 [cytoplasm] -> cardiolipin (1-16:1, 2-16:1, 3-18:1, 4-16:1) [mitochondrial membrane] + 1-acylglycerophosphocholine (18:0) [mitochondrial membrane]. MLCL (2-16:1, 3-18:1, 4-16:1):PC (1-18:0, 2-16:1) acyltransferase, mitochondrial membrane (No1), encoded by TAZ1.
- cardiolipin (1-16:1, 2-16:1, 3-18:1, 4-16:1) [mitochondrial membrane] + 1-acylglycerophosphocholine (18:1) [mitochondrial membrane] + 8.2305e-06 prot_Q06510 [cytoplasm] -> monolysocardiolipin (2-16:1, 3-18:1, 4-16:1) [mitochondrial membrane] + phosphatidylcholine (1-18:1, 2-16:1) [mitochondrial membrane]. MLCL (2-16:1, 3-18:1, 4-16:1):PC (1-18:1, 2-16:1) acyltransferase, mitochondrial membrane (reversible) (No1), encoded by TAZ1.
- monolysocardiolipin (2-16:1, 3-18:1, 4-16:1) [mitochondrial membrane] + phosphatidylcholine (1-18:1, 2-16:1) [mitochondrial membrane] + 8.2305e-06 prot_Q06510 [cytoplasm] -> cardiolipin (1-16:1, 2-16:1, 3-18:1, 4-16:1) [mitochondrial membrane] + 1-acylglycerophosphocholine (18:1) [mitochondrial membrane]. MLCL (2-16:1, 3-18:1, 4-16:1):PC (1-18:1, 2-16:1) acyltransferase, mitochondrial membrane (No1), encoded by TAZ1.
- cardiolipin (1-16:1, 2-16:1, 3-18:1, 4-16:1) [mitochondrial membrane] + 1-acylglycerophosphocholine (16:0) [mitochondrial membrane] + 8.2305e-06 prot_Q06510 [cytoplasm] -> monolysocardiolipin (1-16:1, 2-16:1, 4-16:1) [mitochondrial membrane] + phosphatidylcholine (1-16:0, 2-18:1) [mitochondrial membrane]. MLCL (1-16:1, 2-16:1, 4-16:1):PC (1-16:0, 2-18:1) acyltransferase, mitochondrial membrane (reversible) (No1), encoded by TAZ1.
- monolysocardiolipin (1-16:1, 2-16:1, 4-16:1) [mitochondrial membrane] + phosphatidylcholine (1-16:1, 2-18:1) [mitochondrial membrane] + 8.2305e-06 prot_Q06510 [cytoplasm] -> cardiolipin (1-16:1, 2-16:1, 3-18:1, 4-16:1) [mitochondrial membrane] + 1-acylglycerophosphocholine (16:1) [mitochondrial membrane]. MLCL (1-16:1, 2-16:1, 4-16:1):PC (1-16:1, 2-18:1) acyltransferase, mitochondrial membrane (No1), encoded by TAZ1.
- cardiolipin (1-16:1, 2-16:1, 3-18:1, 4-16:1) [mitochondrial membrane] + 1-acylglycerophosphocholine (16:1) [mitochondrial membrane] + 8.2305e-06 prot_Q06510 [cytoplasm] -> monolysocardiolipin (1-16:1, 2-16:1, 4-16:1) [mitochondrial membrane] + phosphatidylcholine (1-16:1, 2-18:1) [mitochondrial membrane]. MLCL (1-16:1, 2-16:1, 4-16:1):PC (1-16:1, 2-18:1) acyltransferase, mitochondrial membrane (reversible) (No1), encoded by TAZ1.
- monolysocardiolipin (1-16:1, 2-16:1, 4-16:1) [mitochondrial membrane] + phosphatidylcholine (1-18:0, 2-18:1) [mitochondrial membrane] + 8.2305e-06 prot_Q06510 [cytoplasm] -> cardiolipin (1-16:1, 2-16:1, 3-18:1, 4-16:1) [mitochondrial membrane] + 1-acylglycerophosphocholine (18:0) [mitochondrial membrane]. MLCL (1-16:1, 2-16:1, 4-16:1):PC (1-18:0, 2-18:1) acyltransferase, mitochondrial membrane (No1), encoded by TAZ1.
- cardiolipin (1-16:1, 2-16:1, 3-18:1, 4-16:1) [mitochondrial membrane] + 1-acylglycerophosphocholine (18:0) [mitochondrial membrane] + 8.2305e-06 prot_Q06510 [cytoplasm] -> monolysocardiolipin (1-16:1, 2-16:1, 4-16:1) [mitochondrial membrane] + phosphatidylcholine (1-18:0, 2-18:1) [mitochondrial membrane]. MLCL (1-16:1, 2-16:1, 4-16:1):PC (1-18:0, 2-18:1) acyltransferase, mitochondrial membrane (reversible) (No1), encoded by TAZ1.
- monolysocardiolipin (1-16:1, 2-16:1, 4-16:1) [mitochondrial membrane] + phosphatidylcholine (1-18:1, 2-18:1) [mitochondrial membrane] + 8.2305e-06 prot_Q06510 [cytoplasm] -> cardiolipin (1-16:1, 2-16:1, 3-18:1, 4-16:1) [mitochondrial membrane] + 1-acylglycerophosphocholine (18:1) [mitochondrial membrane]. MLCL (1-16:1, 2-16:1, 4-16:1):PC (1-18:1, 2-18:1) acyltransferase, mitochondrial membrane (No1), encoded by TAZ1.
- cardiolipin (1-16:1, 2-16:1, 3-18:1, 4-16:1) [mitochondrial membrane] + 1-acylglycerophosphocholine (18:1) [mitochondrial membrane] + 8.2305e-06 prot_Q06510 [cytoplasm] -> monolysocardiolipin (1-16:1, 2-16:1, 4-16:1) [mitochondrial membrane] + phosphatidylcholine (1-18:1, 2-18:1) [mitochondrial membrane]. MLCL (1-16:1, 2-16:1, 4-16:1):PC (1-18:1, 2-18:1) acyltransferase, mitochondrial membrane (reversible) (No1), encoded by TAZ1.
- monolysocardiolipin (2-16:1, 3-16:0, 4-16:1) [mitochondrial membrane] + phosphatidylcholine (1-18:1, 2-18:1) [mitochondrial membrane] + 8.2305e-06 prot_Q06510 [cytoplasm] -> cardiolipin (1-18:1, 2-16:1, 3-16:0, 4-16:1) [mitochondrial membrane] + 1-acylglycerophosphocholine (18:1) [mitochondrial membrane]. MLCL (2-16:1, 3-16:0, 4-16:1):PC (1-18:1, 2-18:1) acyltransferase, mitochondrial membrane (No1), encoded by TAZ1.
- H2O [mitochondrial membrane] + cardiolipin (1-18:1, 2-16:1, 3-16:0, 4-16:1) [mitochondrial membrane] + 1.7253e-06 prot_P53264 [cytoplasm] -> H+ [mitochondrial membrane] + palmitate [mitochondrial membrane] + monolysocardiolipin (1-18:1, 2-16:1, 4-16:1) [mitochondrial membrane]. CL (1-18:1, 2-16:1, 3-16:0, 4-16:1) phospholipase (3-position), mitochondrial membrane (No1), encoded by CLD1.
- monolysocardiolipin (1-18:1, 2-16:1, 4-16:1) [mitochondrial membrane] + phosphatidylcholine (1-16:0, 2-16:1) [mitochondrial membrane] + 8.2305e-06 prot_Q06510 [cytoplasm] -> cardiolipin (1-18:1, 2-16:1, 3-16:1, 4-16:1) [mitochondrial membrane] + 1-acylglycerophosphocholine (16:0) [mitochondrial membrane]. MLCL (1-18:1, 2-16:1, 4-16:1):PC (1-16:0, 2-16:1) acyltransferase, mitochondrial membrane (No1), encoded by TAZ1.
- cardiolipin (1-18:1, 2-16:1, 3-16:1, 4-16:1) [mitochondrial membrane] + 1-acylglycerophosphocholine (16:0) [mitochondrial membrane] + 8.2305e-06 prot_Q06510 [cytoplasm] -> monolysocardiolipin (2-16:1, 3-16:1, 4-16:1) [mitochondrial membrane] + phosphatidylcholine (1-16:0, 2-18:1) [mitochondrial membrane]. MLCL (2-16:1, 3-16:1, 4-16:1):PC (1-16:0, 2-18:1) acyltransferase, mitochondrial membrane (reversible) (No1), encoded by TAZ1.
- monolysocardiolipin (2-16:1, 3-16:1, 4-16:1) [mitochondrial membrane] + phosphatidylcholine (1-16:0, 2-18:1) [mitochondrial membrane] + 8.2305e-06 prot_Q06510 [cytoplasm] -> cardiolipin (1-18:1, 2-16:1, 3-16:1, 4-16:1) [mitochondrial membrane] + 1-acylglycerophosphocholine (16:0) [mitochondrial membrane]. MLCL (2-16:1, 3-16:1, 4-16:1):PC (1-16:0, 2-18:1) acyltransferase, mitochondrial membrane (No1), encoded by TAZ1.
- cardiolipin (1-18:1, 2-16:1, 3-16:1, 4-16:1) [mitochondrial membrane] + 1-acylglycerophosphocholine (16:1) [mitochondrial membrane] + 8.2305e-06 prot_Q06510 [cytoplasm] -> monolysocardiolipin (2-16:1, 3-16:1, 4-16:1) [mitochondrial membrane] + phosphatidylcholine (1-16:1, 2-18:1) [mitochondrial membrane]. MLCL (2-16:1, 3-16:1, 4-16:1):PC (1-16:1, 2-18:1) acyltransferase, mitochondrial membrane (reversible) (No1), encoded by TAZ1.
- monolysocardiolipin (2-16:1, 3-16:1, 4-16:1) [mitochondrial membrane] + phosphatidylcholine (1-16:1, 2-18:1) [mitochondrial membrane] + 8.2305e-06 prot_Q06510 [cytoplasm] -> cardiolipin (1-18:1, 2-16:1, 3-16:1, 4-16:1) [mitochondrial membrane] + 1-acylglycerophosphocholine (16:1) [mitochondrial membrane]. MLCL (2-16:1, 3-16:1, 4-16:1):PC (1-16:1, 2-18:1) acyltransferase, mitochondrial membrane (No1), encoded by TAZ1.
- cardiolipin (1-18:1, 2-16:1, 3-16:1, 4-16:1) [mitochondrial membrane] + 1-acylglycerophosphocholine (18:0) [mitochondrial membrane] + 8.2305e-06 prot_Q06510 [cytoplasm] -> monolysocardiolipin (2-16:1, 3-16:1, 4-16:1) [mitochondrial membrane] + phosphatidylcholine (1-18:0, 2-18:1) [mitochondrial membrane]. MLCL (2-16:1, 3-16:1, 4-16:1):PC (1-18:0, 2-18:1) acyltransferase, mitochondrial membrane (reversible) (No1), encoded by TAZ1.
- monolysocardiolipin (2-16:1, 3-16:1, 4-16:1) [mitochondrial membrane] + phosphatidylcholine (1-18:0, 2-18:1) [mitochondrial membrane] + 8.2305e-06 prot_Q06510 [cytoplasm] -> cardiolipin (1-18:1, 2-16:1, 3-16:1, 4-16:1) [mitochondrial membrane] + 1-acylglycerophosphocholine (18:0) [mitochondrial membrane]. MLCL (2-16:1, 3-16:1, 4-16:1):PC (1-18:0, 2-18:1) acyltransferase, mitochondrial membrane (No1), encoded by TAZ1.
- cardiolipin (1-18:1, 2-16:1, 3-16:1, 4-16:1) [mitochondrial membrane] + 1-acylglycerophosphocholine (18:1) [mitochondrial membrane] + 8.2305e-06 prot_Q06510 [cytoplasm] -> monolysocardiolipin (2-16:1, 3-16:1, 4-16:1) [mitochondrial membrane] + phosphatidylcholine (1-18:1, 2-18:1) [mitochondrial membrane]. MLCL (2-16:1, 3-16:1, 4-16:1):PC (1-18:1, 2-18:1) acyltransferase, mitochondrial membrane (reversible) (No1), encoded by TAZ1.
- monolysocardiolipin (2-16:1, 3-16:1, 4-16:1) [mitochondrial membrane] + phosphatidylcholine (1-18:1, 2-18:1) [mitochondrial membrane] + 8.2305e-06 prot_Q06510 [cytoplasm] -> cardiolipin (1-18:1, 2-16:1, 3-16:1, 4-16:1) [mitochondrial membrane] + 1-acylglycerophosphocholine (18:1) [mitochondrial membrane]. MLCL (2-16:1, 3-16:1, 4-16:1):PC (1-18:1, 2-18:1) acyltransferase, mitochondrial membrane (No1), encoded by TAZ1.
- cardiolipin (1-18:1, 2-16:1, 3-16:1, 4-16:1) [mitochondrial membrane] + 1-acylglycerophosphocholine (16:0) [mitochondrial membrane] + 8.2305e-06 prot_Q06510 [cytoplasm] -> monolysocardiolipin (1-18:1, 2-16:1, 4-16:1) [mitochondrial membrane] + phosphatidylcholine (1-16:0, 2-16:1) [mitochondrial membrane]. MLCL (1-18:1, 2-16:1, 4-16:1):PC (1-16:0, 2-16:1) acyltransferase, mitochondrial membrane (reversible) (No1), encoded by TAZ1.
- monolysocardiolipin (1-18:1, 2-16:1, 4-16:1) [mitochondrial membrane] + phosphatidylcholine (1-16:1, 2-16:1) [mitochondrial membrane] + 8.2305e-06 prot_Q06510 [cytoplasm] -> cardiolipin (1-18:1, 2-16:1, 3-16:1, 4-16:1) [mitochondrial membrane] + 1-acylglycerophosphocholine (16:1) [mitochondrial membrane]. MLCL (1-18:1, 2-16:1, 4-16:1):PC (1-16:1, 2-16:1) acyltransferase, mitochondrial membrane (No1), encoded by TAZ1.
- cardiolipin (1-18:1, 2-16:1, 3-16:1, 4-16:1) [mitochondrial membrane] + 1-acylglycerophosphocholine (16:1) [mitochondrial membrane] + 8.2305e-06 prot_Q06510 [cytoplasm] -> monolysocardiolipin (1-18:1, 2-16:1, 4-16:1) [mitochondrial membrane] + phosphatidylcholine (1-16:1, 2-16:1) [mitochondrial membrane]. MLCL (1-18:1, 2-16:1, 4-16:1):PC (1-16:1, 2-16:1) acyltransferase, mitochondrial membrane (reversible) (No1), encoded by TAZ1.
- monolysocardiolipin (1-18:1, 2-16:1, 4-16:1) [mitochondrial membrane] + phosphatidylcholine (1-18:0, 2-16:1) [mitochondrial membrane] + 8.2305e-06 prot_Q06510 [cytoplasm] -> cardiolipin (1-18:1, 2-16:1, 3-16:1, 4-16:1) [mitochondrial membrane] + 1-acylglycerophosphocholine (18:0) [mitochondrial membrane]. MLCL (1-18:1, 2-16:1, 4-16:1):PC (1-18:0, 2-16:1) acyltransferase, mitochondrial membrane (No1), encoded by TAZ1.
- cardiolipin (1-18:1, 2-16:1, 3-16:1, 4-16:1) [mitochondrial membrane] + 1-acylglycerophosphocholine (18:0) [mitochondrial membrane] + 8.2305e-06 prot_Q06510 [cytoplasm] -> monolysocardiolipin (1-18:1, 2-16:1, 4-16:1) [mitochondrial membrane] + phosphatidylcholine (1-18:0, 2-16:1) [mitochondrial membrane]. MLCL (1-18:1, 2-16:1, 4-16:1):PC (1-18:0, 2-16:1) acyltransferase, mitochondrial membrane (reversible) (No1), encoded by TAZ1.
- monolysocardiolipin (1-18:1, 2-16:1, 4-16:1) [mitochondrial membrane] + phosphatidylcholine (1-18:1, 2-16:1) [mitochondrial membrane] + 8.2305e-06 prot_Q06510 [cytoplasm] -> cardiolipin (1-18:1, 2-16:1, 3-16:1, 4-16:1) [mitochondrial membrane] + 1-acylglycerophosphocholine (18:1) [mitochondrial membrane]. MLCL (1-18:1, 2-16:1, 4-16:1):PC (1-18:1, 2-16:1) acyltransferase, mitochondrial membrane (No1), encoded by TAZ1.
- cardiolipin (1-18:1, 2-16:1, 3-16:1, 4-16:1) [mitochondrial membrane] + 1-acylglycerophosphocholine (18:1) [mitochondrial membrane] + 8.2305e-06 prot_Q06510 [cytoplasm] -> monolysocardiolipin (1-18:1, 2-16:1, 4-16:1) [mitochondrial membrane] + phosphatidylcholine (1-18:1, 2-16:1) [mitochondrial membrane]. MLCL (1-18:1, 2-16:1, 4-16:1):PC (1-18:1, 2-16:1) acyltransferase, mitochondrial membrane (reversible) (No1), encoded by TAZ1.
- monolysocardiolipin (1-18:1, 2-16:1, 4-16:1) [mitochondrial membrane] + phosphatidylcholine (1-16:0, 2-18:1) [mitochondrial membrane] + 8.2305e-06 prot_Q06510 [cytoplasm] -> cardiolipin (1-18:1, 2-16:1, 3-18:1, 4-16:1) [mitochondrial membrane] + 1-acylglycerophosphocholine (16:0) [mitochondrial membrane]. MLCL (1-18:1, 2-16:1, 4-16:1):PC (1-16:0, 2-18:1) acyltransferase, mitochondrial membrane (No1), encoded by TAZ1.
- cardiolipin (1-18:1, 2-16:1, 3-18:1, 4-16:1) [mitochondrial membrane] + 1-acylglycerophosphocholine (16:0) [mitochondrial membrane] + 8.2305e-06 prot_Q06510 [cytoplasm] -> monolysocardiolipin (2-16:1, 3-18:1, 4-16:1) [mitochondrial membrane] + phosphatidylcholine (1-16:0, 2-18:1) [mitochondrial membrane]. MLCL (2-16:1, 3-18:1, 4-16:1):PC (1-16:0, 2-18:1) acyltransferase, mitochondrial membrane (reversible) (No1), encoded by TAZ1.
- monolysocardiolipin (2-16:1, 3-18:1, 4-16:1) [mitochondrial membrane] + phosphatidylcholine (1-16:0, 2-18:1) [mitochondrial membrane] + 8.2305e-06 prot_Q06510 [cytoplasm] -> cardiolipin (1-18:1, 2-16:1, 3-18:1, 4-16:1) [mitochondrial membrane] + 1-acylglycerophosphocholine (16:0) [mitochondrial membrane]. MLCL (2-16:1, 3-18:1, 4-16:1):PC (1-16:0, 2-18:1) acyltransferase, mitochondrial membrane (No1), encoded by TAZ1.
- cardiolipin (1-18:1, 2-16:1, 3-18:1, 4-16:1) [mitochondrial membrane] + 1-acylglycerophosphocholine (16:1) [mitochondrial membrane] + 8.2305e-06 prot_Q06510 [cytoplasm] -> monolysocardiolipin (2-16:1, 3-18:1, 4-16:1) [mitochondrial membrane] + phosphatidylcholine (1-16:1, 2-18:1) [mitochondrial membrane]. MLCL (2-16:1, 3-18:1, 4-16:1):PC (1-16:1, 2-18:1) acyltransferase, mitochondrial membrane (reversible) (No1), encoded by TAZ1.
- monolysocardiolipin (2-16:1, 3-18:1, 4-16:1) [mitochondrial membrane] + phosphatidylcholine (1-16:1, 2-18:1) [mitochondrial membrane] + 8.2305e-06 prot_Q06510 [cytoplasm] -> cardiolipin (1-18:1, 2-16:1, 3-18:1, 4-16:1) [mitochondrial membrane] + 1-acylglycerophosphocholine (16:1) [mitochondrial membrane]. MLCL (2-16:1, 3-18:1, 4-16:1):PC (1-16:1, 2-18:1) acyltransferase, mitochondrial membrane (No1), encoded by TAZ1.
- cardiolipin (1-18:1, 2-16:1, 3-18:1, 4-16:1) [mitochondrial membrane] + 1-acylglycerophosphocholine (18:0) [mitochondrial membrane] + 8.2305e-06 prot_Q06510 [cytoplasm] -> monolysocardiolipin (2-16:1, 3-18:1, 4-16:1) [mitochondrial membrane] + phosphatidylcholine (1-18:0, 2-18:1) [mitochondrial membrane]. MLCL (2-16:1, 3-18:1, 4-16:1):PC (1-18:0, 2-18:1) acyltransferase, mitochondrial membrane (reversible) (No1), encoded by TAZ1.
- monolysocardiolipin (2-16:1, 3-18:1, 4-16:1) [mitochondrial membrane] + phosphatidylcholine (1-18:0, 2-18:1) [mitochondrial membrane] + 8.2305e-06 prot_Q06510 [cytoplasm] -> cardiolipin (1-18:1, 2-16:1, 3-18:1, 4-16:1) [mitochondrial membrane] + 1-acylglycerophosphocholine (18:0) [mitochondrial membrane]. MLCL (2-16:1, 3-18:1, 4-16:1):PC (1-18:0, 2-18:1) acyltransferase, mitochondrial membrane (No1), encoded by TAZ1.
- cardiolipin (1-18:1, 2-16:1, 3-18:1, 4-16:1) [mitochondrial membrane] + 1-acylglycerophosphocholine (18:1) [mitochondrial membrane] + 8.2305e-06 prot_Q06510 [cytoplasm] -> monolysocardiolipin (2-16:1, 3-18:1, 4-16:1) [mitochondrial membrane] + phosphatidylcholine (1-18:1, 2-18:1) [mitochondrial membrane]. MLCL (2-16:1, 3-18:1, 4-16:1):PC (1-18:1, 2-18:1) acyltransferase, mitochondrial membrane (reversible) (No1), encoded by TAZ1.
- monolysocardiolipin (2-16:1, 3-18:1, 4-16:1) [mitochondrial membrane] + phosphatidylcholine (1-18:1, 2-18:1) [mitochondrial membrane] + 8.2305e-06 prot_Q06510 [cytoplasm] -> cardiolipin (1-18:1, 2-16:1, 3-18:1, 4-16:1) [mitochondrial membrane] + 1-acylglycerophosphocholine (18:1) [mitochondrial membrane]. MLCL (2-16:1, 3-18:1, 4-16:1):PC (1-18:1, 2-18:1) acyltransferase, mitochondrial membrane (No1), encoded by TAZ1.
- cardiolipin (1-18:1, 2-16:1, 3-18:1, 4-16:1) [mitochondrial membrane] + 1-acylglycerophosphocholine (16:0) [mitochondrial membrane] + 8.2305e-06 prot_Q06510 [cytoplasm] -> monolysocardiolipin (1-18:1, 2-16:1, 4-16:1) [mitochondrial membrane] + phosphatidylcholine (1-16:0, 2-18:1) [mitochondrial membrane]. MLCL (1-18:1, 2-16:1, 4-16:1):PC (1-16:0, 2-18:1) acyltransferase, mitochondrial membrane (reversible) (No1), encoded by TAZ1.
- monolysocardiolipin (1-18:1, 2-16:1, 4-16:1) [mitochondrial membrane] + phosphatidylcholine (1-16:1, 2-18:1) [mitochondrial membrane] + 8.2305e-06 prot_Q06510 [cytoplasm] -> cardiolipin (1-18:1, 2-16:1, 3-18:1, 4-16:1) [mitochondrial membrane] + 1-acylglycerophosphocholine (16:1) [mitochondrial membrane]. MLCL (1-18:1, 2-16:1, 4-16:1):PC (1-16:1, 2-18:1) acyltransferase, mitochondrial membrane (No1), encoded by TAZ1.